Organism: Bartonella tribocorum CIP 105476. Proteins placed by automatic annotation (unreviewed entries).

Sub-pathway: lipid IV(A) from (3R)-3-hydroxytetradecanoyl-[acyl-carrier-protein] and UDP-N-acetyl-alpha-D-glucosamine
Step 2 of 6: UDP-3-O-acyl-N-acetylglucosamine deacetylase (EC 3.5.1.108). Genes: lpxC (BT_1584, A9IW98)
  a UDP-3-O-[(3R)-3-hydroxyacyl]-N-acetyl-alpha-D-glucosamine + H2O = a UDP-3-O-[(3R)-3-hydroxyacyl]-alpha-D-glucosamine + acetate [RHEA:67816]

Pathway: lipid IV(A) biosynthesis (glycolipid biosynthesis) in Bartonella tribocorum CIP 105476.
